Organism: Ectothiorhodosinus mongolicus. Proteins placed by automatic annotation (unreviewed entries).

Sub-pathway: GMP from XMP (L-Gln route)
Step 1 of 1: GMP synthase (glutamine-hydrolyzing) (EC 6.3.5.2). Genes: guaA (SAMN05216526_0463, A0A1R3VNC1)
  XMP + L-glutamine + ATP + H2O = GMP + L-glutamate + AMP + diphosphate + 2 H(+) [RHEA:11680]

Pathway: GMP biosynthesis (purine metabolism) in Ectothiorhodosinus mongolicus.
